Fluorobenzoate degradation - Vibrio vulnificus 93U204
KEGG pathway vvl00364
Organism: Vibrio vulnificus 93U204 (Prokaryotes > Bacteria > other Gammaproteobacteria > Vibrio)
The steps and any description are KEGG's general ones. This genome's genes are matched to them by orthology.
Class: Metabolism > Xenobiotics biodegradation and metabolism

[Reactions]
- 5-Fluoromuconolactone => 2-Maleylacetate. 5-Fluoromuconolactone + H2O <=> 2-Maleylacetate + Hydrofluoric acid (R08120, EC 3.1.1.45). Catalysed by carboxymethylenebutenolidase: VV93_v1c38920.
- 4-Fluoromuconolactone => 2-Maleylacetate. 4-Fluoromuconolactone + H2O <=> 2-Maleylacetate + Hydrofluoric acid (R08121, EC 3.1.1.45). Catalysed by carboxymethylenebutenolidase: VV93_v1c38920.

[Compounds on the reference map, across all species]
Catechol; 2-Maleylacetate; 2-Chlorobenzoate; 2-Fluorobenzoate; 3-Fluorobenzoate; 4-Chlorobenzoate; 4-Fluorobenzoate; 4-Fluorobenzoyl-CoA; 4-Hydroxybenzoyl-CoA; 3,5-Dibromo-4-hydroxybenzoate; Bromoxynil; 4-Chlorobenzoyl-CoA; 2,4-Dichlorobenzoate; 2,4-Dichlorobenzoyl-CoA; Fluorobenzene; 3,5-Dibromo-4-hydroxybenzamide; 2,6-Dibromophenol; 2,6-Dibromohydroquinone; 2-Bromomaleylacetate; 3-Fluorocatechol; 4-Fluorocatechol; 3-Fluoro-cis,cis-muconate; 2-Fluoro-cis,cis-muconate; 4-Fluoromuconolactone; 5-Fluoromuconolactone; 3-Fluorocyclohexadiene-cis,cis-1,2-diol-1-carboxylate; 5-Fluorocyclohexadiene-cis,cis-1,2-diol-1-carboxylate; 4-Fluorocyclohexadiene-cis,cis-1,2-diol-1-carboxylate; 6-Fluorocyclohexadiene-cis,cis-1,2-diol-1-carboxylate; 2-Fluorocyclohexadiene-cis,cis-1,2-diol-1-carboxylate; 4-Fluorocyclohexadiene-cis,cis-1,2-diol; 1-Fluorocyclohexadiene-cis,cis-1,2-diol

[Related pathways]
- Benzoate degradation
